Pathway: Peptidoglycan biosynthesis - Brucella vulpis
KEGG pathway bvl00550
Organism: Brucella vulpis (Prokaryotes > Bacteria > Alphaproteobacteria > Brucella)
Derived from the reference map by orthology, which does not show that the pathway is active here.
Class: Metabolism > Glycan biosynthesis and metabolism

Peptidoglycan is a macromolecule made of long aminosugar strands cross-linked by short peptides. It forms the cell wall in bacteria surrounding the cytoplasmic membrane. The glycan strands are typically comprised of repeating N-acetylglucosamine (GlcNAc) and N-acetylmuramic acid (MurNAc) disaccharides. Each MurNAc is linked to a peptide of three to five amino acid residues. Disaccharide subunits are first assembled on the cytoplasmic side of the bacterial membrane on a polyisoprenoid anchor (lipid I and II). Polymerization of disaccharide subunits by transglycosylases and cross-linking of glycan strands by transpeptidases occur on the other side of the membrane. Bacterial cell wall biosynthesis inhibitors form a major class of antibiotics.

Reactions
  UDP-N-acetyl-alpha-D-glucosamine => UDP-N-acetyl-3-(1-carboxyvinyl)-D-glucosamine. Phosphoenolpyruvate + UDP-N-acetyl-alpha-D-glucosamine <=> UDP-N-acetyl-3-(1-carboxyvinyl)-D-glucosamine + Orthophosphate (R00660, EC 2.5.1.7). Catalysed by UDP-N-acetylglucosamine 1-carboxyvinyltransferase: murA (BF3285c1_0428).
  UDP-N-acetyl-3-(1-carboxyvinyl)-D-glucosamine => UDP-N-acetylmuramate. UDP-N-acetylmuramate + NAD+ <=> UDP-N-acetyl-3-(1-carboxyvinyl)-D-glucosamine + NADH + H+ (R03191, EC 1.3.1.98). Catalysed by UDP-N-acetylmuramate dehydrogenase: murB (BF3285c1_0026).
  UDP-N-acetylmuramate => UDP-N-acetylmuramoyl-L-alanine. ATP + UDP-N-acetylmuramate + L-Alanine <=> ADP + Orthophosphate + UDP-N-acetylmuramoyl-L-alanine (R03193, EC 6.3.2.8). Catalysed by UDP-N-acetylmuramate--alanine ligase: BF3285c1_0027.
  UDP-N-acetylmuramoyl-L-alanine => UDP-N-acetylmuramoyl-L-alanyl-D-glutamate. ATP + UDP-N-acetylmuramoyl-L-alanine + D-Glutamate <=> ADP + Orthophosphate + UDP-N-acetylmuramoyl-L-alanyl-D-glutamate (R02783, EC 6.3.2.9). Catalysed by UDP-N-acetylmuramoylalanine--D-glutamate ligase: BF3285c1_0030.
  UDP-N-acetylmuramoyl-L-alanyl-gamma-D-glutamyl-L-lysine + D-Alanyl-D-alanine => UDPMurNAc(oyl-L-Ala-D-gamma-Glu-L-Lys-D-Ala-D-Ala). ATP + UDP-N-acetylmuramoyl-L-alanyl-gamma-D-glutamyl-L-lysine + D-Alanyl-D-alanine <=> ADP + Orthophosphate + UDPMurNAc(oyl-L-Ala-D-gamma-Glu-L-Lys-D-Ala-D-Ala) (R04573, EC 6.3.2.10). Catalysed by UDP-N-acetylmuramoyl-tripeptide--D-alanyl-D-alanine ligase: BF3285c1_0032.
  UDPMurNAc(oyl-L-Ala-D-gamma-Glu-L-Lys-D-Ala-D-Ala) + di-trans,poly-cis-Undecaprenyl phosphate => MurAc(oyl-L-Ala-D-gamma-Glu-L-Lys-D-Ala-D-Ala)-diphospho-undecaprenol. UDPMurNAc(oyl-L-Ala-D-gamma-Glu-L-Lys-D-Ala-D-Ala) + di-trans,poly-cis-Undecaprenyl phosphate <=> UMP + MurAc(oyl-L-Ala-D-gamma-Glu-L-Lys-D-Ala-D-Ala)-diphospho-undecaprenol (R05629, EC 2.7.8.13). Catalysed by phospho-N-acetylmuramoyl-pentapeptide-transferase: mraY (BF3285c1_0031).
  MurAc(oyl-L-Ala-D-gamma-Glu-L-Lys-D-Ala-D-Ala)-diphospho-undecaprenol => Undecaprenyl-diphospho-N-acetylmuramoyl-(N-acetylglucosamine)-L-alanyl-gamma-D-glutamyl-L-lysyl-D-alanyl-D-alanine. MurAc(oyl-L-Ala-D-gamma-Glu-L-Lys-D-Ala-D-Ala)-diphospho-undecaprenol + UDP-N-acetyl-alpha-D-glucosamine <=> Undecaprenyl-diphospho-N-acetylmuramoyl-(N-acetylglucosamine)-L-alanyl-gamma-D-glutamyl-L-lysyl-D-alanyl-D-alanine + UDP (R05662, EC 2.4.1.227). Catalysed by UDP-N-acetylglucosamine--N-acetylmuramyl-(pentapeptide) pyrophosphoryl-undecaprenol N-acetylglucosamine transferase: murG (BF3285c1_0028).
  UDP-N-acetylmuramoyl-L-alanyl-D-glutamate => UDP-N-acetylmuramoyl-L-alanyl-gamma-D-glutamyl-meso-2,6-diaminopimelate. ATP + UDP-N-acetylmuramoyl-L-alanyl-D-glutamate + meso-2,6-Diaminoheptanedioate <=> ADP + Orthophosphate + UDP-N-acetylmuramoyl-L-alanyl-gamma-D-glutamyl-meso-2,6-diaminopimelate (R02788, EC 6.3.2.13). Catalysed by UDP-N-acetylmuramoyl-L-alanyl-D-glutamate--2,6-diaminopimelate ligase: murE (BF3285c1_0033).
  UDP-N-acetylmuramoyl-L-alanyl-gamma-D-glutamyl-meso-2,6-diaminopimelate + D-Alanyl-D-alanine => UDP-N-acetylmuramoyl-L-alanyl-D-glutamyl-6-carboxy-L-lysyl-D-alanyl-D-alanine. ATP + UDP-N-acetylmuramoyl-L-alanyl-gamma-D-glutamyl-meso-2,6-diaminopimelate + D-Alanyl-D-alanine <=> ADP + Orthophosphate + UDP-N-acetylmuramoyl-L-alanyl-D-glutamyl-6-carboxy-L-lysyl-D-alanyl-D-alanine (R04617, EC 6.3.2.10). Catalysed by UDP-N-acetylmuramoyl-tripeptide--D-alanyl-D-alanine ligase: BF3285c1_0032.
  UDP-N-acetylmuramoyl-L-alanyl-D-glutamyl-6-carboxy-L-lysyl-D-alanyl-D-alanine + di-trans,poly-cis-Undecaprenyl phosphate => Undecaprenyl-diphospho-N-acetylmuramoyl-L-alanyl-D-glutamyl-meso-2,6-diaminopimeloyl-D-alanyl-D-alanine. UDP-N-acetylmuramoyl-L-alanyl-D-glutamyl-6-carboxy-L-lysyl-D-alanyl-D-alanine + di-trans,poly-cis-Undecaprenyl phosphate <=> UMP + Undecaprenyl-diphospho-N-acetylmuramoyl-L-alanyl-D-glutamyl-meso-2,6-diaminopimeloyl-D-alanyl-D-alanine (R05630, EC 2.7.8.13). Catalysed by phospho-N-acetylmuramoyl-pentapeptide-transferase: mraY.
  Undecaprenyl-diphospho-N-acetylmuramoyl-L-alanyl-D-glutamyl-meso-2,6-diaminopimeloyl-D-alanyl-D-alanine => Undecaprenyl-diphospho-N-acetylmuramoyl-(N-acetylglucosamine)-L-alanyl-D-glutamyl-meso-2,6-diaminopimeloyl-D-alanyl-D-alanine. Undecaprenyl-diphospho-N-acetylmuramoyl-L-alanyl-D-glutamyl-meso-2,6-diaminopimeloyl-D-alanyl-D-alanine + UDP-N-acetyl-alpha-D-glucosamine <=> Undecaprenyl-diphospho-N-acetylmuramoyl-(N-acetylglucosamine)-L-alanyl-D-glutamyl-meso-2,6-diaminopimeloyl-D-alanyl-D-alanine + UDP (R05032, EC 2.4.1.227). Catalysed by UDP-N-acetylglucosamine--N-acetylmuramyl-(pentapeptide) pyrophosphoryl-undecaprenol N-acetylglucosamine transferase: murG.
  UDP-N-acetyl-3-(1-carboxyvinyl)-D-glucosamine => UDP-N-acetylmuramate. UDP-N-acetylmuramate + NADP+ <=> UDP-N-acetyl-3-(1-carboxyvinyl)-D-glucosamine + NADPH + H+ (R03192, EC 1.3.1.98). Catalysed by UDP-N-acetylmuramate dehydrogenase: murB.
  D-Alanine <=> D-Alanyl-D-alanine. ATP + 2 D-Alanine <=> ADP + Orthophosphate + D-Alanyl-D-alanine (R01150, EC 6.3.2.4). Catalysed by D-alanine-D-alanine ligase: ddl1 (BF3285c1_0025), ddl2 (BF3285c1_2082).
  trans,trans-Farnesyl diphosphate => di-trans,poly-cis-Undecaprenyl diphosphate. trans,trans-Farnesyl diphosphate + 8 Isopentenyl diphosphate <=> di-trans,poly-cis-Undecaprenyl diphosphate + 8 Diphosphate (R06447, EC 2.5.1.31). Catalysed by undecaprenyl diphosphate synthase: uppS (BF3285c1_1969).
  di-trans,poly-cis-Undecaprenyl diphosphate => di-trans,poly-cis-Undecaprenyl phosphate. di-trans,poly-cis-Undecaprenyl diphosphate + H2O <=> di-trans,poly-cis-Undecaprenyl phosphate + Orthophosphate (R05627, EC 3.6.1.27). Catalysed by undecaprenyl-diphosphatase: uppP (BF3285c2_0589).

Other genes on the map
  BF3285c1_1090: 1A family penicillin-binding protein [K03814; EC 2.4.99.28]
  BF3285c1_0176: penicillin-binding protein 1A [K05366; EC 2.4.99.28, 3.4.16.4]
  BF3285c1_1706: 1A family penicillin-binding protein [K05366; EC 2.4.99.28, 3.4.16.4]
  BF3285c1_0566: penicillin-binding protein 1A [K05366; EC 2.4.99.28, 3.4.16.4]
  ftsI (BF3285c1_0034): cell division protein/penicillin-binding protein [K03587; EC 3.4.16.4]
  BF3285c1_1802: D-alanyl-D-alanine carboxypeptidase [K07258; EC 3.4.16.4]

Compounds on the reference map, across all species
UDP-N-acetyl-alpha-D-glucosamine; D-Alanine; trans,trans-Farnesyl diphosphate; UDP-N-acetylmuramoyl-L-alanyl-D-glutamate; D-Alanyl-D-alanine; UDP-N-acetylmuramate; UDP-N-acetylmuramoyl-L-alanine; di-trans,poly-cis-Undecaprenyl diphosphate; UDP-N-acetyl-3-(1-carboxyvinyl)-D-glucosamine; UDPMurNAc(oyl-L-Ala-D-gamma-Glu-L-Lys-D-Ala-D-Ala); MurAc(oyl-L-Ala-D-gamma-Glu-L-Lys-D-Ala-D-Ala)-diphospho-undecaprenol; UDP-N-acetylmuramoyl-L-alanyl-gamma-D-glutamyl-meso-2,6-diaminopimelate; UDP-N-acetylmuramoyl-L-alanyl-D-glutamyl-6-carboxy-L-lysyl-D-alanyl-D-alanine; UDP-N-acetylmuramoyl-L-alanyl-gamma-D-glutamyl-L-lysine; Undecaprenyl-diphospho-N-acetylmuramoyl-(N-acetylglucosamine)-L-alanyl-gamma-D-glutamyl-L-lysyl-D-alanyl-D-alanine; Undecaprenyl-diphospho-N-acetylmuramoyl-(N-acetylglucosamine)-L-alanyl-D-isoglutaminyl-L-lysyl-D-alanyl-D-alanine; Undecaprenyl-diphospho-N-acetylmuramoyl-(N-acetylglucosamine)-L-alanyl-D-isoglutaminyl-L-lysyl-(glycyl)5-D-alanyl-D-alanine; Crosslinked peptidoglycan; Undecaprenyl-diphospho-N-acetylmuramoyl-L-alanyl-D-glutamyl-meso-2,6-diaminopimeloyl-D-alanyl-D-alanine; Undecaprenyl-diphospho-N-acetylmuramoyl-(N-acetylglucosamine)-L-alanyl-D-glutamyl-meso-2,6-diaminopimeloyl-D-alanyl-D-alanine; Undecaprenyl-diphospho-N-acetylmuramoyl-(N-acetylglucosamine)-L-alanyl-D-isoglutaminyl-L-lysyl-(glycyl)-D-alanyl-D-alanine; Undecaprenyl-diphospho-N-acetylmuramoyl-(N-acetylglucosamine)-L-alanyl-D-isoglutaminyl-L-lysyl-(glycyl)3-D-alanyl-D-alanine; Undecaprenyl-diphospho-N-acetylmuramoyl-(N-acetylglucosamine)-L-alanyl-gamma-D-glutamyl-L-lysyl-(L-alanyl-L-alanyl)-D-alanyl-D-alanine; Undecaprenyl-diphospho-N-acetylmuramoyl-(N-acetylglucosamine)-L-alanyl-gamma-D-glutamyl-L-lysyl-(L-alanyl)-D-alanyl-D-alanine; di-trans,poly-cis-Undecaprenyl phosphate; di-trans,poly-cis-Undecaprenol; UDP-N-acetyl-alpha-D-muramoyl-L-alanyl-L-glutamate

Related pathways
  D-Amino acid metabolism; Amino sugar and nucleotide sugar metabolism; Terpenoid backbone biosynthesis
